# RNA processing > RNA surveillance > mRNA deadenylation-dependent decay > mRNA deadenylation > CCR4-NOT complex > deadenylase component CCR4

Organism: Oryza sativa Kitaake
Source: MapMan bin assignment (PLAZA 5.0)

Genes assigned to this bin (2):
- OsKitaake10g094000
- OsKitaake03g052300

Identifier: 16.4.2.1.2.1
Parent bin: RNA processing > RNA surveillance > mRNA deadenylation-dependent decay > mRNA deadenylation > CCR4-NOT complex
